# Bacillus subtilis SRCM103637

Carbohydrate-active enzymes of this genome, by CAZy family (locus or protein name [GenBank protein]).
Taxonomy ID: 1423
Lineage: cellular organisms; Bacteria; Bacillati; Bacillota; Bacilli; Caryophanales; Bacillaceae; Bacillus; group; Bacillus subtilis
Glycoside Hydrolases (GH) in 51 proteins; GlycosylTransferases (GT) in 44 proteins; Polysaccharide Lyases (PL) in 7 proteins; Carbohydrate Esterases (CE) in 11 proteins; Carbohydrate-Binding Modules (CBM) in 22 proteins

GH1
  ETL60_03250 [QAW52880.1]
  ETL60_20605 [QAW56056.1]
  ETL60_02010 [QAW52657.1]
  ETL60_21005 [QAW56132.1]
GH3
  ETL60_01065 [QAW52486.1]
GH4
  ETL60_04455 [QAW53100.1]
  ETL60_15650 [QAW55144.1]
  ETL60_03960 [QAW53006.1]
  ETL60_20195 [QAW55979.1]
GH5+CBM3
  ETL60_10005 [QAW54115.1]
GH11
  ETL60_10400 [QAW54180.1]
GH13
  ETL60_04270 (TreC) [QAW53064.1]
  ETL60_01690 [QAW52597.1]
  ETL60_18040 [QAW55571.1]
  ETL60_16295 [QAW55247.1]
GH13+CBM26
  ETL60_01795 [QAW52617.1]
GH16
  ETL60_20440 [QAW56027.1]
GH18
  ETL60_17770 [QAW55520.1]
GH23
  ETL60_05115 [QAW53207.1]
  ETL60_10660 [QAW54216.1]
  ETL60_06405 [QAW56261.1]
GH26
  ETL60_03270 [QAW52884.1]
GH30
  ETL60_10015 [QAW54117.1]
GH32
  ETL60_17995 [QAW55564.1]
  ETL60_19905 [QAW55923.1]
GH32+CBM66
  ETL60_13600 [QAW54755.1]
GH42
  ETL60_17835 [QAW55533.1]
  ETL60_03935 [QAW53001.1]
GH43
  ETL60_14965 [QAW55013.1]
  ETL60_20645 [QAW56064.1]
GH43+CBM91
  ETL60_09700 [QAW54062.1]
GH46
  ETL60_13520 [QAW54740.1]
GH51
  ETL60_14805 [QAW54983.1]
  ETL60_14920 [QAW55004.1]
GH53
  ETL60_17830 [QAW55532.1]
GH65
  ETL60_18045 [QAW55572.1]
GH68
  ETL60_17990 [QAW55563.1]
GH73
  ETL60_18705 [QAW55698.1]
  ETL60_16190 [QAW55227.1]
GH105
  ETL60_15565 [QAW56326.1]
  ETL60_03895 [QAW52993.1]
GH126
  ETL60_02465 [QAW52742.1]
GH171
  ETL60_01060 [QAW52485.1]
GHnc
  ETL60_04470 [QAW53103.1]
  ETL60_14370 [QAW54903.1]
GT1
  ETL60_03190 [QAW52869.1]
  ETL60_10820 [QAW54246.1]
  ETL60_06870 [QAW53531.1]
GT2
  ETL60_14465 (fragment) [QAW54918.1]
  ETL60_11025 [QAW54285.1]
  ETL60_07245 [QAW53603.1]
  ETL60_17915 [QAW55549.1]
  ETL60_02480 [QAW52744.1]
  ETL60_04045 [QAW53022.1]
  ETL60_07505 [QAW53652.1]
  ETL60_19890 [QAW55920.1]
  ETL60_19850 [QAW55912.1]
  ETL60_18585 [QAW55678.1]
  ETL60_17905 [QAW55547.1]
  ETL60_17930 [QAW55552.1]
  ETL60_04650 [QAW53138.1]
GT4
  ETL60_06640 [QAW53490.1]
  ETL60_18610 [QAW55682.1]
  ETL60_11470 (BshA) [QAW54370.1]
  ETL60_15950 [QAW55204.1]
  ETL60_17935 [QAW55553.1]
  ETL60_18680 [QAW55693.1]
  ETL60_18580 [QAW56347.1]
  ETL60_17925 [QAW55551.1]
  ETL60_15965 [QAW55207.1]
  ETL60_12750 [QAW54610.1]
GT5
  ETL60_15985 (GlgA) [QAW55211.1]
GT8
  ETL60_20110 [QAW55963.1]
GT26
  ETL60_18695 [QAW55696.1]
GT28
  ETL60_08505 (MurG) [QAW53839.1]
  ETL60_07485 [QAW53648.1]
  ETL60_11170 [QAW54314.1]
GT35
  ETL60_15980 [QAW55210.1]
GT51
  ETL60_11400 [QAW54356.1]
  ETL60_05640 [QAW53307.1]
  ETL60_16410 [QAW55269.1]
  ETL60_19640 [QAW55872.1]
GT119
  ETL60_19945 [QAW55931.1]
  ETL60_08500 (SpovE) [QAW53838.1]
  ETL60_08315 [QAW53802.1]
GT122
  ETL60_17920 [QAW55550.1]
GTnc
  ETL60_04050 [QAW53023.1]
  ETL60_04040 [QAW53021.1]
  ETL60_19820 [QAW55906.1]
PL1
  ETL60_10290 [QAW54165.1]
  ETL60_04160 [QAW53043.1]
PL3
  ETL60_18240 [QAW55610.1]
PL9
  ETL60_19075 [QAW55769.1]
PL11
  ETL60_03925 [QAW52999.1]
  ETL60_03920 [QAW52998.1]
PL26
  ETL60_03940 [QAW53002.1]
CE4
  ETL60_05400 [QAW53263.1]
  ETL60_04350 (PdaA) [QAW53080.1]
  ETL60_06810 [QAW53519.1]
  ETL60_00940 (PdaB) [QAW52478.1]
  ETL60_09250 [QAW53985.1]
CE7
  ETL60_01870 [QAW52631.1]
CE9
  ETL60_18270 (NagA) [QAW55616.1]
CE12
  ETL60_20465 [QAW56032.1]
  ETL60_03905 [QAW52995.1]
  ETL60_03930 [QAW53000.1]
CE14
  ETL60_11475 (Bshb1) [QAW54371.1]
CBM34+GH13
  ETL60_18070 [QAW55577.1]
CBM48+GH13
  ETL60_16000 (GlgB) [QAW55214.1]
CBM50
  ETL60_14185 [QAW54868.1]
  ETL60_06995 [QAW53555.1]
  ETL60_14040 [QAW54839.1]
  ETL60_07200 [QAW53595.1]
  ETL60_11750 [QAW54425.1]
  ETL60_07135 [QAW53582.1]
  ETL60_07910 [QAW56274.1]
CBM50+CBM50
  ETL60_10700 [QAW54224.1]
CBM50+CBM50+CBM50
  ETL60_05285 [QAW53241.1]
CBM50+CBM50+CBM50+CBM50
  ETL60_10815 [QAW54245.1]
CBM50+CBM50+CBM50+CBM50+CBM50
  ETL60_05260 [QAW53236.1]
CBM50+CBM50+CBM50+CBM50+CBM50+CBM50+GH19
  ETL60_01350 [QAW52533.1]
CBM50+CBM50+GH18
  ETL60_00110 [QAW52338.1]
  ETL60_03185 [QAW52868.1]
CBM68+CBM48+GH13
  ETL60_15475 (PulA) [QAW55112.1]